Photosynthesis > photophosphorylation > linear electron flow > ferredoxin-NADP reductase (FNR) activity > FNR membrane-tethering > FNR-interacting protein (TIC62)
Allium sativum, MapMan bin assignment (PLAZA 5.0)

Identifier: 1.1.5.2.2.2
Parent bin: Photosynthesis > photophosphorylation > linear electron flow > ferredoxin-NADP reductase (FNR) activity > FNR membrane-tethering

Genes assigned to this bin (6):
Asa8G01444 Asa7G00626 Asa6G06994 Asa6G03709 Asa6G01951 Asa3G04506
